UDP-alpha-D-xylose biosynthesis in Scaptodrosophila lebanonensis

Class: Nucleotide-sugar biosynthesis. Proteins placed by automatic annotation (unreviewed entries).

Sub-pathway: UDP-alpha-D-xylose from UDP-alpha-D-glucuronate
Step 1 of 1: UDP-glucuronate decarboxylase (EC 4.1.1.35). Genes: LOC115633132 (A0A6J2UE12)
  UDP-alpha-D-glucuronate + H(+) = UDP-alpha-D-xylose + CO2 [RHEA:23916]
